# Homologous recombination - Amylibacter sp. IMCC11727
KEGG pathway amyl03440
Organism: Amylibacter sp. IMCC11727 (Prokaryotes > Bacteria > Alphaproteobacteria > Amylibacter)
Projected from a reference pathway through KEGG orthologs, so not all of it need apply to this organism.
Only part of this genome's gene assignments is listed here.
Class: Genetic Information Processing > Replication and repair

Genes
- pnp (QBD29_15055): polyribonucleotide nucleotidyltransferase [K00962; EC 2.7.7.8]
- ruvC (QBD29_05260): crossover junction endodeoxyribonuclease RuvC [K01159; EC 3.1.21.10]
- dnaG (QBD29_12560): DNA primase [K02316; EC 2.7.7.101]
- polA (QBD29_14590): DNA polymerase I [K02335; EC 2.7.7.7]
- dnaE (QBD29_14775): DNA polymerase III subunit alpha [K02337; EC 2.7.7.7]
- dnaN (QBD29_00020): DNA polymerase III subunit beta [K02338; EC 2.7.7.7]
- QBD29_11630: DNA polymerase III subunit chi [K02339; EC 2.7.7.7]
- holA (QBD29_02080): DNA polymerase III subunit delta [K02340; EC 2.7.7.7]
- QBD29_14710: exonuclease domain-containing protein [K02342; EC 2.7.7.7]
- ssb (QBD29_09890): single-strand DNA-binding protein [K03111]
- ruvB (QBD29_05275): holliday junction DNA helicase RuvB [K03551; EC 5.6.2.4]
- recA (QBD29_10270): recombination protein RecA [K03553]
- recO (QBD29_15255): DNA repair protein RecO (recombination protein O) [K03584]
- recF (QBD29_00025): DNA replication and repair protein RecF [K03629]
- recN (QBD29_13450): DNA repair protein RecN (Recombination protein N) [K03631]
- recQ (QBD29_02585): ATP-dependent DNA helicase RecQ [K03654; EC 5.6.2.4]
- recG (QBD29_09940): ATP-dependent DNA helicase RecG [K03655; EC 5.6.2.4]
- QBD29_03750: primosomal protein N' [K04066; EC 5.6.2.4]
- recR (QBD29_05730): recombination protein RecR [K06187]
- recJ (QBD29_04530): single-stranded-DNA-specific exonuclease [K07462; EC 3.1.-.-]
- addA (QBD29_00865): ATP-dependent helicase/nuclease subunit A [K16898; EC 5.6.2.4, 3.1.-.-]
